A KEGG organism pathway
Organism: Actinomyces viscosus (Prokaryotes > Bacteria > Actinomycetota > Actinomyces)
Genes are placed on KEGG's reference pathway by orthology. The organism may not use every step.

Reactions:
  Nicotinate D-ribonucleotide <=> Deamino-NAD+. ATP + Nicotinate D-ribonucleotide <=> Diphosphate + Deamino-NAD+ (R03005, EC 2.7.7.18). Catalysed by nicotinate-nucleotide adenylyltransferase: nadD (NCTC10951_00445).
  Deamino-NAD+ => NAD+. ATP + Deamino-NAD+ + L-Glutamine + H2O <=> AMP + Diphosphate + NAD+ + L-Glutamate (R00257, EC 6.3.5.1). Catalysed by NAD+ synthase (glutamine-hydrolysing): nadE (NCTC10951_02527).
  Nicotinate D-ribonucleotide <=> Nicotinate. Nicotinate D-ribonucleotide + Diphosphate + ADP + Orthophosphate <=> Nicotinate + 5-Phospho-alpha-D-ribose 1-diphosphate + ATP + H2O + H+ (R01724, EC 6.3.4.21). Catalysed by nicotinate phosphoribosyltransferase: NCTC10951_00307.
  Nicotinate D-ribonucleotide => Nicotinate D-ribonucleoside. Nicotinate D-ribonucleotide + H2O <=> Nicotinate D-ribonucleoside + Orthophosphate (R03346, EC 3.1.3.5). Catalysed by 5'-nucleotidase: yhcR_1 (NCTC10951_01784), yhcR_2 (NCTC10951_01785), yfkN (NCTC10951_01786).
  Nicotinate D-ribonucleoside <=> Nicotinate. Nicotinate D-ribonucleoside + Orthophosphate <=> Nicotinate + alpha-D-Ribose 1-phosphate + H+ (R02295, EC 2.4.2.1). Catalysed by purine-nucleoside phosphorylase: punA_2 (NCTC10951_02094), punA_1 (NCTC10951_00212); purine-nucleoside phosphorylase: deoD (NCTC10951_00454).
  Deamino-NAD+ => Nicotinate D-ribonucleotide. Deamino-NAD+ + H2O <=> AMP + Nicotinate D-ribonucleotide (R03004, EC 3.6.1.22). Catalysed by NAD+ diphosphatase: nudC (NCTC10951_01311).
  Nicotinamide => Nicotinate. Nicotinamide + H2O <=> Nicotinate + Ammonia (R01268, EC 3.5.1.19). Catalysed by nicotinamidase/pyrazinamidase: NCTC10951_02611.
  NAD+ => Nicotinamide D-ribonucleotide. NAD+ + H2O <=> AMP + Nicotinamide D-ribonucleotide (R00103, EC 3.6.1.22). Catalysed by NAD+ diphosphatase: nudC.
  Nicotinamide D-ribonucleotide <=> NAD+. ATP + Nicotinamide D-ribonucleotide <=> Diphosphate + NAD+ (R00137, EC 2.7.7.18). Catalysed by nicotinate-nucleotide adenylyltransferase: nadD.
  NAD+ => NADP+. ATP + NAD+ <=> ADP + NADP+ (R00104, EC 2.7.1.23). Catalysed by NAD+ kinase: ppnK (NCTC10951_00993).
  NAD+ => Nicotinamide. NAD+ + Histone N6-acetyl-L-lysine + H2O <=> Nicotinamide + Histone-L-lysine + O-Acetyl-ADP-ribose + H+ (R10633, EC 2.3.1.286). Catalysed by NAD-dependent protein deacetylase/lipoamidase: cobB (NCTC10951_01301).
  NAD+ => Nicotinamide. NAD+ + Protein N6-acetyl-L-lysine + H2O <=> Nicotinamide + Protein lysine + O-Acetyl-ADP-ribose + H+ (R10634, EC 2.3.1.286). Catalysed by NAD-dependent protein deacetylase/lipoamidase: cobB.
  NAD+ <=> NADP+. NADPH + NAD+ + H+ <=> NADP+ + NADH + H+ (R13176, EC 7.1.1.1). Catalysed by proton-translocating NAD(P)+ transhydrogenase subunit alpha: pntA (NCTC10951_02926); proton-translocating NAD(P)+ transhydrogenase subunit beta: pntB (NCTC10951_02925).
  Nicotinamide D-ribonucleotide => Nicotinate D-ribonucleotide. Nicotinamide D-ribonucleotide + H2O <=> Nicotinate D-ribonucleotide + Ammonia (R02322, EC 3.5.1.42). Catalysed by nicotinamide-nucleotide amidase: NCTC10951_00352.
  Nicotinamide D-ribonucleotide => Nicotinamide-beta-riboside. Nicotinamide D-ribonucleotide + H2O <=> Nicotinamide-beta-riboside + Orthophosphate (R02323, EC 3.1.3.5). Catalysed by 5'-nucleotidase: yhcR_1, yhcR_2, yfkN.
  Nicotinamide-beta-riboside <=> Nicotinamide. Nicotinamide-beta-riboside + Orthophosphate <=> Nicotinamide + alpha-D-Ribose 1-phosphate (R02294, EC 2.4.2.1). Catalysed by purine-nucleoside phosphorylase: punA_2, punA_1; purine-nucleoside phosphorylase: deoD.

Name of this pathway: Nicotinate and nicotinamide metabolism - Actinomyces viscosus
KEGG pathway avc00760
Class: Metabolism > Metabolism of cofactors and vitamins
